Glycosylphosphatidylinositol-anchor biosynthesis in Saccharothrix australiensis

Class: Glycolipid biosynthesis. Proteins placed by automatic annotation (unreviewed entries).

Other members. Genes: C8E97_0574 (A0A495VUG8), C8E97_1541 (A0A495VZG4)
